Organism: Bos indicus. Proteins placed by automatic annotation (unreviewed entries).

Member: [heparan sulfate]-glucosamine N-sulfotransferase (EC 2.8.2.8). Genes: NDST1 (A0A6P5C5A4)
  alpha-D-glucosaminyl-[heparan sulfate](n) + 3'-phosphoadenylyl sulfate = N-sulfo-alpha-D-glucosaminyl-[heparan sulfate](n) + adenosine 3',5'-bisphosphate + 2 H(+) [RHEA:21980]
Member: protein xylosyltransferase (EC 2.4.2.26). Genes: XYLT2 (A0A6P5DEE9), XYLT1 (A0A6P5DWD0)
  L-seryl-[protein] + UDP-alpha-D-xylose = 3-O-(beta-D-xylosyl)-L-seryl-[protein] + UDP + H(+) [RHEA:50192]
Other members. Genes: NDST2 (A0A6P5AXX3), LOC109560231 (A0A6P5BXR2)

Pathway: heparan sulfate biosynthesis (glycan metabolism) in Bos indicus.
